Organism: Mus musculus (translated from human by orthology)
Modification: phosphorylation
Evidence: text mining, prediction, high-throughput screens or automatic expansion of pathway diagrams; not curated as such by hand; the effect may be indirect

Proteins and sites reported downstream:
Adra1b: Ser407 [RLIMS-P; PMID 9353340]
Arrb1: Ser412 [REACH; PMID 21799898]
Cxcr4: Ser346 [Sparser; PMID 33073183]
Irs1: Ser302 [REACH, Sparser; PMID 21518983, 24812353, 25147759]
Nfkbia: Ser32 [RLIMS-P; PMID 19796012]
Nos3: Ser1176 [Sparser; PMID 22611498]

Upstream protein: Grk2
Protein name: G protein-coupled receptor kinase 2